# Vesicle trafficking > ER export trafficking > vesicle tethering

Organism: Prasinoderma coloniale
Source: MapMan bin assignment (PLAZA 5.0)

Vesicle trafficking > ER export trafficking > vesicle tethering > TRAPP-I tethering complex (5):
PRCOL_00000225, PRCOL_00004686, PRCOL_00004142, PRCOL_00002528, PRCOL_00001690

Identifier: 22.1.3
Parent bin: Vesicle trafficking > ER export trafficking
Child terms with annotated genes: Vesicle trafficking > ER export trafficking > vesicle tethering > TRAPP-I tethering complex (5)
